L-proline degradation into L-glutamate in Psychroflexus halocasei

Class: Amino-acid degradation. Proteins placed by automatic annotation (unreviewed entries).

Sub-pathway: L-glutamate from L-proline
Step 2 of 2: L-glutamate gamma-semialdehyde dehydrogenase (EC 1.2.1.88). Genes: SAMN05421540_105149 (A0A1H4AUH9)
  L-glutamate 5-semialdehyde + NAD(+) + H2O = L-glutamate + NADH + 2 H(+) [RHEA:30235]
